A KEGG organism pathway
Organism: Parabacteroides goldsteinii (Prokaryotes > Bacteria > Bacteroidota > Parabacteroides)
The steps and any description are KEGG's general ones. This genome's genes are matched to them by orthology.

## Reaction sequence 1
1. Acetyl-CoA <=> Acetyl phosphate. Acetyl-CoA + Orthophosphate <=> CoA + Acetyl phosphate (R00230, EC 2.3.1.8). Catalysed by phosphate acetyltransferase: pta (K6V26_25070).
2. Acetyl phosphate <=> Acetate. ATP + Acetate <=> ADP + Acetyl phosphate (R00315, EC 2.7.2.1). Catalysed by acetate kinase: K6V26_25075.

## Further reactions
- L-Cysteate => Taurine. L-Cysteate <=> Taurine + CO2 (R01682, EC 4.1.1.15). Catalysed by glutamate decarboxylase: K6V26_22445.
- L-Alanine <=> Pyruvate. L-Alanine + NAD+ + H2O <=> Pyruvate + Ammonia + NADH + H+ (R00396, EC 1.4.1.1). Catalysed by alanine dehydrogenase: ald (K6V26_14570), K6V26_21270.
- 3-Sulfino-L-alanine => Hypotaurine. 3-Sulfino-L-alanine <=> Hypotaurine + CO2 (R02466, EC 4.1.1.15). Catalysed by glutamate decarboxylase: K6V26_22445.

The pathway described above: Taurine and hypotaurine metabolism - Parabacteroides goldsteinii
KEGG pathway pgol00430
Class: Metabolism > Metabolism of other amino acids

## Modules complete in this genome
- Phosphate acetyltransferase-acetate kinase pathway, acetyl-CoA => acetate (M00579)
